Organism: Myxococcus llanfairpwllgwyngyllgogerychwyrndrobwllllantysiliogogogochensis. Proteins placed by automatic annotation (unreviewed entries).

Member: preQ1 synthase (EC 1.7.1.13). Genes: queF (FJV41_30475, A0A540WT49)
  7-aminomethyl-7-carbaguanine + 2 NADP(+) = 7-cyano-7-carbaguanine + 2 NADPH + 3 H(+) [RHEA:13409]
Member: tRNA-guanosine(34) preQ1 transglycosylase (EC 2.4.2.29). Genes: tgt (FJV41_15385, A0A540X1A7)
  7-aminomethyl-7-carbaguanine + guanosine(34) in tRNA = 7-aminomethyl-7-carbaguanosine(34) in tRNA + guanine [RHEA:24104]
Member: S-adenosylmethionine:tRNA ribosyltransferase-isomerase (EC 2.4.99.17). Genes: queA (FJV41_15380, A0A540X2Z0)
  7-aminomethyl-7-carbaguanosine(34) in tRNA + S-adenosyl-L-methionine = epoxyqueuosine(34) in tRNA + adenine + L-methionine + 2 H(+) [RHEA:32155]

Pathway: tRNA-queuosine biosynthesis (trna modification) in Myxococcus llanfairpwllgwyngyllgogerychwyrndrobwllllantysiliogogogochensis.
